PpGpp biosynthesis in Alkalihalobacillus alcalophilus ATCC 27647 = CGMCC 1.3604

Class: Purine metabolism. Proteins placed by automatic annotation (unreviewed entries).

Sub-pathway: ppGpp from GTP
Step 1 of 2: GTP diphosphokinase (EC 2.7.6.5). Genes: BALCAV_0215745 (A0A094YSP1)
  GTP + ATP = guanosine 3'-diphosphate 5'-triphosphate + AMP [RHEA:22088]

Not placed at a step:
Other members. Genes: BALCAV_0216180 (A0A094WHZ0), BALCAV_0210940 (A0A094YUY6)
